Coenzyme A biosynthesis in Brucella abortus 2308

Class: Cofactor biosynthesis. Proteins placed by automatic annotation (unreviewed entries).

Sub-pathway: CoA from (R)-pantothenate
Step 3 of 5: phosphopantothenoylcysteine decarboxylase (EC 4.1.1.36); phosphopantothenate--cysteine ligase (CTP) (EC 6.3.2.5). Genes: coaBC (BAB2_1024, Q2YJM6)
  N-[(R)-4-phosphopantothenoyl]-L-cysteine + H(+) = (R)-4'-phosphopantetheine + CO2 [RHEA:16793]
  (R)-4'-phosphopantothenate + L-cysteine + CTP = N-[(R)-4-phosphopantothenoyl]-L-cysteine + CMP + diphosphate + H(+) [RHEA:19397]
